Organism: Citrus clementina
Source: MapMan bin assignment (PLAZA 5.0)

Dehydrogenase (2):
LOC18053588 LOC18039986

6-phosphogluconolactonase (3):
- LOC18042243 (probable 6-phosphogluconolactonase 1)
- LOC18043397 (probable 6-phosphogluconolactonase 1)
- LOC18048968 (probable 6-phosphogluconolactonase 4, chloroplastic)

6-phosphogluconate dehydrogenase (5):
- Ciclev10023851m.g
- Ciclev10024185m.g
- LOC18038845 (6-phosphogluconate dehydrogenase, decarboxylating 3)
- LOC18044851 (6-phosphogluconate dehydrogenase, decarboxylating 3)
- LOC18047344 (6-phosphogluconate dehydrogenase, decarboxylating 1, chloroplastic)

MapMan bin: Carbohydrate metabolism > oxidative pentose phosphate pathway > oxidative phase
Identifier: 3.9.1
Parent bin: Carbohydrate metabolism > oxidative pentose phosphate pathway
Child terms with annotated genes: Carbohydrate metabolism > oxidative pentose phosphate pathway > oxidative phase > glucose-6-phosphate dehydrogenase (2); Carbohydrate metabolism > oxidative pentose phosphate pathway > oxidative phase > 6-phosphogluconolactonase (3); Carbohydrate metabolism > oxidative pentose phosphate pathway > oxidative phase > 6-phosphogluconate dehydrogenase (5)
